One subsystem of KBase model GCF_001022135.1, a genome-scale metabolic model of Phytobacter ursingii: 3 reactions and 3 genes.
The model file names no subsystems; reactions are grouped by the subsystem or pathway that their identifiers have in BiGG, VMH, KEGG or MetaCyc, so a group may be only a fragment of its pathway.

reaction | equation | compartment | EC | gene rule | PMID
UDP-N-acetylmuramate:L-alanine ligase (ADP-forming) | ATP + L-Alanine + UDP-MurNAc -> ADP + Phosphate + H+ + UDP-N-acetylmuramoyl-L-alanine | cytosol | 6.3.2.8 | AB182_RS21240 | -
UDP-N-acetylmuramoyl-L-alanine:D-glutamate ligase(ADP-forming) | ATP + D-Glutamate + UDP-N-acetylmuramoyl-L-alanine -> ADP + Phosphate + H+ + UDP-N-acetylmuramoyl-L-alanyl-D-glutamate | cytosol | 6.3.2.9 | AB182_RS21255 | -
glutamate racemase | L-Glutamate <-> D-Glutamate | cytosol | 5.1.1.3 | AB182_RS24385 | -

Subsystem: D-Glutamine and D-glutamate metabolism